Protoheme biosynthesis in Gloeothece verrucosa PCC 7822

Class: Porphyrin-containing compound metabolism. Proteins placed by automatic annotation (unreviewed entries).

Sub-pathway: protoheme from protoporphyrin-IX
Step 1 of 1: protoporphyrin ferrochelatase (EC 4.98.1.1); coproporphyrin ferrochelatase (EC 4.99.1.9). Genes: hemH (Cyan7822_3652, E0UGZ0)
  heme b + 2 H(+) = protoporphyrin IX + Fe(2+) [RHEA:22584]
  Fe-coproporphyrin III + 2 H(+) = coproporphyrin III + Fe(2+) [RHEA:49572]

Not placed at a step:
Member: coproporphyrin ferrochelatase (EC 4.99.1.9). Genes: Cyan7822_2265 (E0UEZ1)
  Fe-coproporphyrin III + 2 H(+) = coproporphyrin III + Fe(2+) [RHEA:49572]
